Pathway: RNA polymerase - Kosakonia oryzendophytica
KEGG pathway koo03020
Organism: Kosakonia oryzendophytica (Prokaryotes > Bacteria > Enterobacteria > Kosakonia)
Projected from a reference pathway through KEGG orthologs, so not all of it need apply to this organism.
Only part of this genome's gene assignments is listed here.
Class: Genetic Information Processing > Transcription

## Genes
rpoB (O9K67_23320): DNA-directed RNA polymerase subunit beta [K03043; EC 2.7.7.6]
rpoC (O9K67_23315): DNA-directed RNA polymerase subunit beta' [K03046; EC 2.7.7.6]
rpoZ (O9K67_00500): DNA-directed RNA polymerase subunit omega [K03060; EC 2.7.7.6]
